Receptor: RXFP4
Organism: Pan troglodytes

Ligands in cell-cell communication lists:
1. INSL5 (Insulin-like peptide INSL5): listed by ConnectomeDB2025; inferred from the human pair; PMID 15525639
2. KNG1: listed by ConnectomeDB2025; inferred from the human pair; PMID 14530218
3. RLN3 (Relaxin-3): listed by ConnectomeDB2025; inferred from the human pair; PMID 14522967, 15367576